EMBL GEMs Algicola sagamiensis DSM 14643: Glycerophospholipid metabolism (part 2 of 2)
Organism: Algicola sagamiensis DSM 14643
180 reactions and 22 genes.
The model file names no subsystems; reactions are grouped by the subsystem or pathway that their identifiers have in BiGG, VMH, KEGG or MetaCyc, so a group may be only a fragment of its pathway.

94. Lysophospholipase L2 (2-acylglycerophosphotidate, n-C18:1) (LPLIPAL2A181)
   2-octadec-11-enoyl-sn-glycerol 3-phosphate + H2O -> Glycerol 3-phosphate + 2 H+ + Octadecenoate (n-C18:1)  (cytosol)
   Genes: WP_018691610.1

95. Lysophospholipase L2 (2-acylglycerophosphoethanolamine, n-C12:0) (LPLIPAL2E120)
   2-Acyl-sn-glycero-3-phosphoethanolamine (n-C12:0) + H2O -> Dodecanoate (n-C12:0) + Sn-Glycero-3-phosphoethanolamine + H+  (cytosol)
   Genes: WP_018691610.1

96. Glycerophosphodiester phosphodiesterase (Glycerophosphoethanolamine) (GPDDA2), EC 3.1.4.46
   Sn-Glycero-3-phosphoethanolamine + H2O -> Ethanolamine + Glycerol 3-phosphate + H+  (cytosol)
   Genes: WP_018691552.1 or WP_018692782.1

97. Lysophospholipase L2 (2-acylglycerophosphoethanolamine, n-C14:0) (LPLIPAL2E140)
   2-Acyl-sn-glycero-3-phosphoethanolamine (n-C14:0) + H2O -> Sn-Glycero-3-phosphoethanolamine + H+ + Tetradecanoate (n-C14:0)  (cytosol)
   Genes: WP_018691610.1

98. Lysophospholipase L2 (2-acylglycerophosphoethanolamine, n-C14:1) (LPLIPAL2E141)
   2-Acyl-sn-glycero-3-phosphoethanolamine (n-C14:1) + H2O -> Sn-Glycero-3-phosphoethanolamine + H+ + Tetradecenoate (n-C14:1)  (cytosol)
   Genes: WP_018691610.1

99. Lysophospholipase L2 (2-acylglycerophosphoethanolamine, n-C16:0) (LPLIPAL2E160), EC 3.1.1.5
   2-Acyl-sn-glycero-3-phosphoethanolamine (n-C16:0) + H2O -> Sn-Glycero-3-phosphoethanolamine + H+ + Hexadecanoate (n-C16:0)  (cytosol)
   Genes: WP_018691610.1

100. Lysophospholipase L2 (2-acylglycerophosphoethanolamine, n-C16:1) (LPLIPAL2E161)
   2-Acyl-sn-glycero-3-phosphoethanolamine (n-C16:1) + H2O -> Sn-Glycero-3-phosphoethanolamine + H+ + Hexadecenoate (n-C16:1)  (cytosol)
   Genes: WP_018691610.1

101. Lysophospholipase L2 (2-acylglycerophosphoethanolamine, n-C18:0) (LPLIPAL2E180), EC 3.1.1.5
   2-Acyl-sn-glycero-3-phosphoethanolamine (n-C18:0) + H2O -> Sn-Glycero-3-phosphoethanolamine + H+ + Octadecanoate (n-C18:0)  (cytosol)
   Genes: WP_018691610.1

102. Lysophospholipase L2 (2-acylglycerophosphoethanolamine, n-C18:1) (LPLIPAL2E181)
   2-Acyl-sn-glycero-3-phosphoethanolamine (n-C18:1) + H2O -> Sn-Glycero-3-phosphoethanolamine + H+ + Octadecenoate (n-C18:1)  (cytosol)
   Genes: WP_018691610.1

103. Lysophospholipase L2 (2-acylglycerophosphoglycerol, n-C12:0) (LPLIPAL2G120)
   2-Acyl-sn-glycero-3-phosphoglycerol (n-C12:0) + H2O -> Dodecanoate (n-C12:0) + Glycerophosphoglycerol + H+  (cytosol)
   Genes: WP_018691610.1

104. Glycerophosphodiester phosphodiesterase (Glycerophosphoglycerol) (GPDDA4), EC 3.1.4.46
   Glycerophosphoglycerol + H2O -> Glycerol + Glycerol 3-phosphate + H+  (cytosol)
   Genes: WP_018691552.1 or WP_018692782.1

105. Lysophospholipase L2 (2-acylglycerophosphoglycerol, n-C14:0) (LPLIPAL2G140)
   2-Acyl-sn-glycero-3-phosphoglycerol (n-C14:0) + H2O -> Glycerophosphoglycerol + H+ + Tetradecanoate (n-C14:0)  (cytosol)
   Genes: WP_018691610.1

106. Lysophospholipase L2 (2-acylglycerophosphoglycerol, n-C14:1) (LPLIPAL2G141)
   2-Acyl-sn-glycero-3-phosphoglycerol (n-C14:1) + H2O -> Glycerophosphoglycerol + H+ + Tetradecenoate (n-C14:1)  (cytosol)
   Genes: WP_018691610.1

107. Lysophospholipase L2 (2-acylglycerophosphoglycerol, n-C16:0) (LPLIPAL2G160)
   2-Acyl-sn-glycero-3-phosphoglycerol (n-C16:0) + H2O -> Glycerophosphoglycerol + H+ + Hexadecanoate (n-C16:0)  (cytosol)
   Genes: WP_018691610.1

108. Lysophospholipase L2 (2-acylglycerophosphoglycerol, n-C16:1) (LPLIPAL2G161)
   2-Acyl-sn-glycero-3-phosphoglycerol (n-C16:1) + H2O -> Glycerophosphoglycerol + H+ + Hexadecenoate (n-C16:1)  (cytosol)
   Genes: WP_018691610.1

109. Lysophospholipase L2 (2-acylglycerophosphoglycerol, n-C18:0) (LPLIPAL2G180)
   2-Acyl-sn-glycero-3-phosphoglycerol (n-C18:0) + H2O -> Glycerophosphoglycerol + H+ + Octadecanoate (n-C18:0)  (cytosol)
   Genes: WP_018691610.1

110. Lysophospholipase L2 (2-acylglycerophosphoglycerol, n-C18:1) (LPLIPAL2G181)
   2-Acyl-sn-glycero-3-phosphoglycerol (n-C18:1) + H2O -> Glycerophosphoglycerol + H+ + Octadecenoate (n-C18:1)  (cytosol)
   Genes: WP_018691610.1

111. Phosphatidylglycerol phosphate phosphatase (periplasm, n-C14:0) (PGPP120pp), EC 3.1.3.27
   H2O + Phosphatidylglycerophosphate (didodecanoyl, n-C12:0) -> Phosphatidylglycerol (didodecanoyl, n-C12:0) + Phosphate  (periplasm)
   Genes: WP_018694041.1

112. Phospholipase A1 (phosphatidylglycerol, n-C12:0) (periplasm) (PLIPA1G120pp)
   H2O + Phosphatidylglycerol (didodecanoyl, n-C12:0) -> 2-Acyl-sn-glycero-3-phosphoglycerol (n-C12:0) + Dodecanoate (n-C12:0) + H+  (periplasm)
   Genes: WP_018691775.1

113. Phospholipase A2 (phosphatidylglycerol, n-C12:0) (periplasm) (PLIPA2G120pp)
   H2O + Phosphatidylglycerol (didodecanoyl, n-C12:0) -> 1-Acyl-sn-glycero-3-phosphoglycerol (n-C12:0) + Dodecanoate (n-C12:0) + H+  (periplasm)
   Genes: WP_018691775.1

114. Lysophospholipase L1 (2-acylglycerophosphoglycerol, n-C12:0) (periplasm) (LPLIPAL1G120pp)
   1-Acyl-sn-glycero-3-phosphoglycerol (n-C12:0) + H2O -> Dodecanoate (n-C12:0) + Glycerophosphoglycerol + H+  (periplasm)
   Genes: WP_018691156.1

115. Phosphatidylglycerol phosphate phosphatase (periplasm, n-C14:0) (PGPP140pp)
   H2O + Phosphatidylglycerophosphate (ditetradecanoyl, n-C14:0) -> Phosphatidylglycerol (ditetradecanoyl, n-C14:0) + Phosphate  (periplasm)
   Genes: WP_018694041.1

116. Phospholipase A1 (phosphatidylglycerol, n-C14:0) (periplasm) (PLIPA1G140pp)
   H2O + Phosphatidylglycerol (ditetradecanoyl, n-C14:0) -> 2-Acyl-sn-glycero-3-phosphoglycerol (n-C14:0) + H+ + Tetradecanoate (n-C14:0)  (periplasm)
   Genes: WP_018691775.1

117. Phospholipase A2 (phosphatidylglycerol, n-C14:0) (periplasm) (PLIPA2G140pp)
   H2O + Phosphatidylglycerol (ditetradecanoyl, n-C14:0) -> 1-Acyl-sn-glycero-3-phosphoglycerol (n-C14:0) + H+ + Tetradecanoate (n-C14:0)  (periplasm)
   Genes: WP_018691775.1

118. Lysophospholipase L1 (2-acylglycerophosphoglycerol, n-C14:0) (periplasm) (LPLIPAL1G140pp)
   1-Acyl-sn-glycero-3-phosphoglycerol (n-C14:0) + H2O -> Glycerophosphoglycerol + H+ + Tetradecanoate (n-C14:0)  (periplasm)
   Genes: WP_018691156.1

119. Phosphatidylglycerol phosphate phosphatase (periplasm, n-C14:1) (PGPP141pp)
   H2O + Phosphatidylglycerophosphate (ditetradec-7-enoyl, n-C14:1) -> Phosphatidylglycerol (ditetradec-7-enoyl, n-C14:1) + Phosphate  (periplasm)
   Genes: WP_018694041.1

120. Phospholipase A1 (phosphatidylglycerol, n-C14:1) (periplasm) (PLIPA1G141pp)
   H2O + Phosphatidylglycerol (ditetradec-7-enoyl, n-C14:1) -> 2-Acyl-sn-glycero-3-phosphoglycerol (n-C14:1) + H+ + Tetradecenoate (n-C14:1)  (periplasm)
   Genes: WP_018691775.1

121. Phospholipase A2 (phosphatidylglycerol, n-C14:1) (periplasm) (PLIPA2G141pp)
   H2O + Phosphatidylglycerol (ditetradec-7-enoyl, n-C14:1) -> 1-Acyl-sn-glycero-3-phosphoglycerol (n-C14:1) + H+ + Tetradecenoate (n-C14:1)  (periplasm)
   Genes: WP_018691775.1

122. Lysophospholipase L1 (2-acylglycerophosphoglycerol, n-C14:1) (periplasm) (LPLIPAL1G141pp)
   1-Acyl-sn-glycero-3-phosphoglycerol (n-C14:1) + H2O -> Glycerophosphoglycerol + H+ + Tetradecenoate (n-C14:1)  (periplasm)
   Genes: WP_018691156.1

123. Phosphatidylglycerol phosphate phosphatase (periplasm, n-C16:0) (PGPP160pp), EC 3.1.3.27
   H2O + Phosphatidylglycerophosphate (dihexadecanoyl, n-C16:0) -> Phosphatidylglycerol (dihexadecanoyl, n-C16:0) + Phosphate  (periplasm)
   Genes: WP_018694041.1

124. Phospholipase A1 (phosphatidylglycerol, n-C16:0) (periplasm) (PLIPA1G160pp)
   H2O + Phosphatidylglycerol (dihexadecanoyl, n-C16:0) -> 2-Acyl-sn-glycero-3-phosphoglycerol (n-C16:0) + H+ + Hexadecanoate (n-C16:0)  (periplasm)
   Genes: WP_018691775.1

125. Phospholipase A2 (phosphatidylglycerol, n-C16:0) (periplasm) (PLIPA2G160pp)
   H2O + Phosphatidylglycerol (dihexadecanoyl, n-C16:0) -> 1-Acyl-sn-glycero-3-phosphoglycerol (n-C16:0) + H+ + Hexadecanoate (n-C16:0)  (periplasm)
   Genes: WP_018691775.1

126. Lysophospholipase L1 (2-acylglycerophosphoglycerol, n-C16:0) (periplasm) (LPLIPAL1G160pp)
   1-Acyl-sn-glycero-3-phosphoglycerol (n-C16:0) + H2O -> Glycerophosphoglycerol + H+ + Hexadecanoate (n-C16:0)  (periplasm)
   Genes: WP_018691156.1

127. Phosphatidylglycerol phosphate phosphatase (periplasm, n-C16:1) (PGPP161pp), EC 3.1.3.27
   H2O + Phosphatidylglycerophosphate (dihexadec-9-enoyl, n-C16:1) -> Phosphatidylglycerol (dihexadec-9-enoyl, n-C16:1) + Phosphate  (periplasm)
   Genes: WP_018694041.1

128. Phospholipase A1 (phosphatidylglycerol, n-C16:1) (periplasm) (PLIPA1G161pp)
   H2O + Phosphatidylglycerol (dihexadec-9-enoyl, n-C16:1) -> 2-Acyl-sn-glycero-3-phosphoglycerol (n-C16:1) + H+ + Hexadecenoate (n-C16:1)  (periplasm)
   Genes: WP_018691775.1

129. Phospholipase A2 (phosphatidylglycerol, n-C16:1) (periplasm) (PLIPA2G161pp)
   H2O + Phosphatidylglycerol (dihexadec-9-enoyl, n-C16:1) -> 1-Acyl-sn-glycero-3-phosphoglycerol (n-C16:1) + H+ + Hexadecenoate (n-C16:1)  (periplasm)
   Genes: WP_018691775.1

130. Lysophospholipase L1 (2-acylglycerophosphoglycerol, n-C16:1) (periplasm) (LPLIPAL1G161pp)
   1-Acyl-sn-glycero-3-phosphoglycerol (n-C16:1) + H2O -> Glycerophosphoglycerol + H+ + Hexadecenoate (n-C16:1)  (periplasm)
   Genes: WP_018691156.1

131. Phosphatidylglycerol phosphate phosphatase (periplasm, n-C18:0) (PGPP180pp), EC 3.1.3.27
   H2O + Phosphatidylglycerophosphate (dioctadecanoyl, n-C18:0) -> Phosphatidylglycerol (dioctadecanoyl, n-C18:0) + Phosphate  (periplasm)
   Genes: WP_018694041.1

132. Phospholipase A1 (phosphatidylglycerol, n-C18:0) (periplasm) (PLIPA1G180pp)
   H2O + Phosphatidylglycerol (dioctadecanoyl, n-C18:0) -> 2-Acyl-sn-glycero-3-phosphoglycerol (n-C18:0) + H+ + Octadecanoate (n-C18:0)  (periplasm)
   Genes: WP_018691775.1

133. Phospholipase A2 (phosphatidylglycerol, n-C18:0) (periplasm) (PLIPA2G180pp)
   H2O + Phosphatidylglycerol (dioctadecanoyl, n-C18:0) -> 1-Acyl-sn-glycero-3-phosphoglycerol (n-C18:0) + H+ + Octadecanoate (n-C18:0)  (periplasm)
   Genes: WP_018691775.1

134. Lysophospholipase L1 (2-acylglycerophosphoglycerol, n-C18:0) (periplasm) (LPLIPAL1G180pp)
   1-Acyl-sn-glycero-3-phosphoglycerol (n-C18:0) + H2O -> Glycerophosphoglycerol + H+ + Octadecanoate (n-C18:0)  (periplasm)
   Genes: WP_018691156.1

135. Phosphatidylglycerol phosphate phosphatase (periplasm, n-C18:1) (PGPP181pp), EC 3.1.3.27
   H2O + Phosphatidylglycerophosphate (dioctadec-11-enoyl, n-C18:1) -> Phosphatidylglycerol (dioctadec-11-enoyl, n-C18:1) + Phosphate  (periplasm)
   Genes: WP_018694041.1

136. Phospholipase A1 (phosphatidylglycerol, n-C18:1) (periplasm) (PLIPA1G181pp)
   H2O + Phosphatidylglycerol (dioctadec-11-enoyl, n-C18:1) -> 2-Acyl-sn-glycero-3-phosphoglycerol (n-C18:1) + H+ + Octadecenoate (n-C18:1)  (periplasm)
   Genes: WP_018691775.1

137. Phospholipase A2 (phosphatidylglycerol, n-C18:1) (periplasm) (PLIPA2G181pp)
   H2O + Phosphatidylglycerol (dioctadec-11-enoyl, n-C18:1) -> 1-Acyl-sn-glycero-3-phosphoglycerol (n-C18:1) + H+ + Octadecenoate (n-C18:1)  (periplasm)
   Genes: WP_018691775.1

138. Lysophospholipase L1 (2-acylglycerophosphoglycerol, n-C18:1) (periplasm) (LPLIPAL1G181pp)
   1-Acyl-sn-glycero-3-phosphoglycerol (n-C18:1) + H2O -> Glycerophosphoglycerol + H+ + Octadecenoate (n-C18:1)  (periplasm)
   Genes: WP_018691156.1

139. Phospholipase A1 (phosphatidate, n-C12:0) (periplasm) (PLIPA1A120pp), EC 3.1.1.32
   H2O + 1,2-didodecanoyl-sn-glycerol 3-phosphate -> 2-dodecanoyl-sn-glycerol 3-phosphate + Dodecanoate (n-C12:0)  (periplasm)
   Genes: WP_018691775.1

140. Phospholipase A1 (phosphatidate, n-C14:0) (periplasm) (PLIPA1A140pp), EC 3.1.1.32
   H2O + 1,2-ditetradecanoyl-sn-glycerol 3-phosphate -> 2-tetradecanoyl-sn-glycerol 3-phosphate + Tetradecanoate (n-C14:0)  (periplasm)
   Genes: WP_018691775.1

141. Phospholipase A1 (phosphatidate, n-C14:1) (periplasm) (PLIPA1A141pp), EC 3.1.1.32
   H2O + 1,2-ditetradec-7-enoyl-sn-glycerol 3-phosphate -> 2-tetradec-7-enoyl-sn-glycerol 3-phosphate + Tetradecenoate (n-C14:1)  (periplasm)
   Genes: WP_018691775.1

142. Phospholipase A1 (phosphatidate, n-C16:0) (periplasm) (PLIPA1A160pp), EC 3.1.1.32
   H2O + 1,2-dihexadecanoyl-sn-glycerol 3-phosphate -> 2-hexadecanoyl-sn-glycerol 3-phosphate + Hexadecanoate (n-C16:0)  (periplasm)
   Genes: WP_018691775.1

143. Phospholipase A1 (phosphatidate, n-C16:1) (periplasm) (PLIPA1A161pp)
   H2O + 1,2-dihexadec-9-enoyl-sn-glycerol 3-phosphate -> 2-hexadec-9-enoyl-sn-glycerol 3-phosphate + Hexadecenoate (n-C16:1)  (periplasm)
   Genes: WP_018691775.1

144. Phospholipase A1 (phosphatidate, n-C18:0) (periplasm) (PLIPA1A180pp), EC 3.1.1.32
   H2O + 1,2-dioctadecanoyl-sn-glycerol 3-phosphate -> 2-octadecanoyl-sn-glycerol 3-phosphate + Octadecanoate (n-C18:0)  (periplasm)
   Genes: WP_018691775.1

145. Phospholipase A1 (phosphatidate, n-C18:1) (periplasm) (PLIPA1A181pp)
   H2O + 1,2-dioctadec-11-enoyl-sn-glycerol 3-phosphate -> 2-octadec-11-enoyl-sn-glycerol 3-phosphate + Octadecenoate (n-C18:1)  (periplasm)
   Genes: WP_018691775.1

146. Phospholipase A1 (phosphatidylethanolamine, n-C12:0) (periplasm) (PLIPA1E120pp)
   H2O + Phosphatidylethanolamine (didodecanoyl, n-C12:0) -> 2-Acyl-sn-glycero-3-phosphoethanolamine (n-C12:0) + Dodecanoate (n-C12:0) + H+  (periplasm)
   Genes: WP_018691775.1

147. Phospholipase A1 (phosphatidylethanolamine, n-C14:0) (periplasm) (PLIPA1E140pp)
   H2O + Phosphatidylethanolamine (ditetradecanoyl, n-C14:0) -> 2-Acyl-sn-glycero-3-phosphoethanolamine (n-C14:0) + H+ + Tetradecanoate (n-C14:0)  (periplasm)
   Genes: WP_018691775.1

148. Phospholipase A1 (phosphatidylethanolamine, n-C14:1) (periplasm) (PLIPA1E141pp)
   H2O + Phosphatidylethanolamine (ditetradec-7-enoyl, n-C14:1) -> 2-Acyl-sn-glycero-3-phosphoethanolamine (n-C14:1) + H+ + Tetradecenoate (n-C14:1)  (periplasm)
   Genes: WP_018691775.1

149. Phospholipase A1 (phosphatidylethanolamine, n-C16:0) (periplasm) (PLIPA1E160pp), EC 3.1.1.32
   H2O + Phosphatidylethanolamine (dihexadecanoyl, n-C16:0) -> 2-Acyl-sn-glycero-3-phosphoethanolamine (n-C16:0) + H+ + Hexadecanoate (n-C16:0)  (periplasm)
   Genes: WP_018691775.1

150. Phospholipase A1 (phosphatidylethanolamine, n-C16:1) (periplasm) (PLIPA1E161pp)
   H2O + Phosphatidylethanolamine (dihexadec-9enoyl, n-C16:1) -> 2-Acyl-sn-glycero-3-phosphoethanolamine (n-C16:1) + H+ + Hexadecenoate (n-C16:1)  (periplasm)
   Genes: WP_018691775.1

151. Phospholipase A1 (phosphatidylethanolamine, n-C18:0) (periplasm) (PLIPA1E180pp), EC 3.1.1.32
   H2O + Phosphatidylethanolamine (dioctadecanoyl, n-C18:0) -> 2-Acyl-sn-glycero-3-phosphoethanolamine (n-C18:0) + H+ + Octadecanoate (n-C18:0)  (periplasm)
   Genes: WP_018691775.1

152. Phospholipase A1 (phosphatidylethanolamine, n-C18:1) (periplasm) (PLIPA1E181pp)
   H2O + Phosphatidylethanolamine (dioctadec-11-enoyl, n-C18:1) -> 2-Acyl-sn-glycero-3-phosphoethanolamine (n-C18:1) + H+ + Octadecenoate (n-C18:1)  (periplasm)
   Genes: WP_018691775.1

153. Phospholipase A2 (phosphatidate, n-C12:0) (periplasm) (PLIPA2A120pp), EC 3.1.1.4
   H2O + 1,2-didodecanoyl-sn-glycerol 3-phosphate -> 1-dodecanoyl-sn-glycerol 3-phosphate + Dodecanoate (n-C12:0) + H+  (periplasm)
   Genes: WP_018691775.1

154. Lysophospholipase L1 (2-acylglycerophosphotidate, n-C12:0) (periplasm) (LPLIPAL1A120pp), EC 3.1.1.5
   1-dodecanoyl-sn-glycerol 3-phosphate + H2O -> Dodecanoate (n-C12:0) + Glycerol 3-phosphate + H+  (periplasm)
   Genes: WP_018691156.1

155. Phospholipase A2 (phosphatidate, n-C14:0) (periplasm) (PLIPA2A140pp), EC 3.1.1.4
   H2O + 1,2-ditetradecanoyl-sn-glycerol 3-phosphate -> 1-tetradecanoyl-sn-glycerol 3-phosphate + H+ + Tetradecanoate (n-C14:0)  (periplasm)
   Genes: WP_018691775.1

156. Lysophospholipase L1 (2-acylglycerophosphotidate, n-C14:0) (periplasm) (LPLIPAL1A140pp), EC 3.1.1.5
   1-tetradecanoyl-sn-glycerol 3-phosphate + H2O -> Glycerol 3-phosphate + H+ + Tetradecanoate (n-C14:0)  (periplasm)
   Genes: WP_018691156.1

157. Phospholipase A2 (phosphatidate, n-C14:1) (periplasm) (PLIPA2A141pp), EC 3.1.1.4
   H2O + 1,2-ditetradec-7-enoyl-sn-glycerol 3-phosphate -> 1-tetradec-7-enoyl-sn-glycerol 3-phosphate + H+ + Tetradecenoate (n-C14:1)  (periplasm)
   Genes: WP_018691775.1

158. Lysophospholipase L1 (2-acylglycerophosphotidate, n-C14:1) (periplasm) (LPLIPAL1A141pp), EC 3.1.1.5
   1-tetradec-7-enoyl-sn-glycerol 3-phosphate + H2O -> Glycerol 3-phosphate + H+ + Tetradecenoate (n-C14:1)  (periplasm)
   Genes: WP_018691156.1

159. Phospholipase A2 (phosphatidate, n-C16:0) (periplasm) (PLIPA2A160pp), EC 3.1.1.4
   H2O + 1,2-dihexadecanoyl-sn-glycerol 3-phosphate -> 1-hexadecanoyl-sn-glycerol 3-phosphate + H+ + Hexadecanoate (n-C16:0)  (periplasm)
   Genes: WP_018691775.1

160. Lysophospholipase L1 (2-acylglycerophosphotidate, n-C16:0) (periplasm) (LPLIPAL1A160pp), EC 3.1.1.5
   1-hexadecanoyl-sn-glycerol 3-phosphate + H2O -> Glycerol 3-phosphate + H+ + Hexadecanoate (n-C16:0)  (periplasm)
   Genes: WP_018691156.1

161. Phospholipase A2 (phosphatidate, n-C16:1) (periplasm) (PLIPA2A161pp)
   H2O + 1,2-dihexadec-9-enoyl-sn-glycerol 3-phosphate -> 1-hexadec-9-enoyl-sn-glycerol 3-phosphate + H+ + Hexadecenoate (n-C16:1)  (periplasm)
   Genes: WP_018691775.1

162. Lysophospholipase L1 (2-acylglycerophosphotidate, n-C16:1) (periplasm) (LPLIPAL1A161pp)
   1-hexadec-9-enoyl-sn-glycerol 3-phosphate + H2O -> Glycerol 3-phosphate + H+ + Hexadecenoate (n-C16:1)  (periplasm)
   Genes: WP_018691156.1

163. Phospholipase A2 (phosphatidate, n-C18:0) (periplasm) (PLIPA2A180pp), EC 3.1.1.4
   H2O + 1,2-dioctadecanoyl-sn-glycerol 3-phosphate -> 1-octadecanoyl-sn-glycerol 3-phosphate + H+ + Octadecanoate (n-C18:0)  (periplasm)
   Genes: WP_018691775.1

164. Lysophospholipase L1 (2-acylglycerophosphotidate, n-C18:0) (periplasm) (LPLIPAL1A180pp), EC 3.1.1.5
   1-octadecanoyl-sn-glycerol 3-phosphate + H2O -> Glycerol 3-phosphate + H+ + Octadecanoate (n-C18:0)  (periplasm)
   Genes: WP_018691156.1

165. Phospholipase A2 (phosphatidate, n-C18:1) (periplasm) (PLIPA2A181pp)
   H2O + 1,2-dioctadec-11-enoyl-sn-glycerol 3-phosphate -> 1-octadec-11-enoyl-sn-glycerol 3-phosphate + H+ + Octadecenoate (n-C18:1)  (periplasm)
   Genes: WP_018691775.1

166. Lysophospholipase L1 (2-acylglycerophosphotidate, n-C18:1) (periplasm) (LPLIPAL1A181pp)
   1-octadec-11-enoyl-sn-glycerol 3-phosphate + H2O -> Glycerol 3-phosphate + H+ + Octadecenoate (n-C18:1)  (periplasm)
   Genes: WP_018691156.1

167. Phospholipase A2 (phosphatidylethanolamine, n-C12:0) (periplasm) (PLIPA2E120pp)
   H2O + Phosphatidylethanolamine (didodecanoyl, n-C12:0) -> 1-Acyl-sn-glycero-3-phosphoethanolamine (n-C12:0) + Dodecanoate (n-C12:0) + H+  (periplasm)
   Genes: WP_018691775.1

168. Lysophospholipase L1 (2-acylglycerophosphoethanolamine, n-C12:0) (periplasm) (LPLIPAL1E120pp)
   1-Acyl-sn-glycero-3-phosphoethanolamine (n-C12:0) + H2O -> Dodecanoate (n-C12:0) + Sn-Glycero-3-phosphoethanolamine + H+  (periplasm)
   Genes: WP_018691156.1

169. Phospholipase A2 (phosphatidylethanolamine, n-C14:0) (periplasm) (PLIPA2E140pp)
   H2O + Phosphatidylethanolamine (ditetradecanoyl, n-C14:0) -> 1-Acyl-sn-glycero-3-phosphoethanolamine (n-C14:0) + H+ + Tetradecanoate (n-C14:0)  (periplasm)
   Genes: WP_018691775.1

170. Lysophospholipase L1 (2-acylglycerophosphoethanolamine, n-C14:0) (periplasm) (LPLIPAL1E140pp)
   1-Acyl-sn-glycero-3-phosphoethanolamine (n-C14:0) + H2O -> Sn-Glycero-3-phosphoethanolamine + H+ + Tetradecanoate (n-C14:0)  (periplasm)
   Genes: WP_018691156.1

171. Phospholipase A2 (phosphatidylethanolamine, n-C14:1) (periplasm) (PLIPA2E141pp)
   H2O + Phosphatidylethanolamine (ditetradec-7-enoyl, n-C14:1) -> 1-Acyl-sn-glycero-3-phosphoethanolamine (n-C14:1) + H+ + Tetradecenoate (n-C14:1)  (periplasm)
   Genes: WP_018691775.1

172. Lysophospholipase L1 (2-acylglycerophosphoethanolamine, n-C14:1) (periplasm) (LPLIPAL1E141pp)
   1-Acyl-sn-glycero-3-phosphoethanolamine (n-C14:1) + H2O -> Sn-Glycero-3-phosphoethanolamine + H+ + Tetradecenoate (n-C14:1)  (periplasm)
   Genes: WP_018691156.1

173. Phospholipase A2 (phosphatidylethanolamine, n-C16:0) (periplasm) (PLIPA2E160pp)
   H2O + Phosphatidylethanolamine (dihexadecanoyl, n-C16:0) -> 1-Acyl-sn-glycero-3-phosphoethanolamine (n-C16:0) + H+ + Hexadecanoate (n-C16:0)  (periplasm)
   Genes: WP_018691775.1

174. Lysophospholipase L1 (2-acylglycerophosphoethanolamine, n-C16:0) (periplasm) (LPLIPAL1E160pp)
   1-Acyl-sn-glycero-3-phosphoethanolamine (n-C16:0) + H2O -> Sn-Glycero-3-phosphoethanolamine + H+ + Hexadecanoate (n-C16:0)  (periplasm)
   Genes: WP_018691156.1

175. Phospholipase A2 (phosphatidylethanolamine, n-C16:1) (periplasm) (PLIPA2E161pp)
   H2O + Phosphatidylethanolamine (dihexadec-9enoyl, n-C16:1) -> 1-Acyl-sn-glycero-3-phosphoethanolamine (n-C16:1) + H+ + Hexadecenoate (n-C16:1)  (periplasm)
   Genes: WP_018691775.1

176. Lysophospholipase L1 (2-acylglycerophosphoethanolamine, n-C16:1) (periplasm) (LPLIPAL1E161pp)
   1-Acyl-sn-glycero-3-phosphoethanolamine (n-C16:1) + H2O -> Sn-Glycero-3-phosphoethanolamine + H+ + Hexadecenoate (n-C16:1)  (periplasm)
   Genes: WP_018691156.1

177. Phospholipase A2 (phosphatidylethanolamine, n-C18:0) (periplasm) (PLIPA2E180pp)
   H2O + Phosphatidylethanolamine (dioctadecanoyl, n-C18:0) -> 1-Acyl-sn-glycero-3-phosphoethanolamine (n-C18:0) + H+ + Octadecanoate (n-C18:0)  (periplasm)
   Genes: WP_018691775.1

178. Lysophospholipase L1 (2-acylglycerophosphoethanolamine, n-C18:0) (periplasm) (LPLIPAL1E180pp)
   1-Acyl-sn-glycero-3-phosphoethanolamine (n-C18:0) + H2O -> Sn-Glycero-3-phosphoethanolamine + H+ + Octadecanoate (n-C18:0)  (periplasm)
   Genes: WP_018691156.1

179. Phospholipase A2 (phosphatidylethanolamine, n-C18:1) (periplasm) (PLIPA2E181pp)
   H2O + Phosphatidylethanolamine (dioctadec-11-enoyl, n-C18:1) -> 1-Acyl-sn-glycero-3-phosphoethanolamine (n-C18:1) + H+ + Octadecenoate (n-C18:1)  (periplasm)
   Genes: WP_018691775.1

180. Lysophospholipase L1 (2-acylglycerophosphoethanolamine, n-C18:1) (periplasm) (LPLIPAL1E181pp)
   1-Acyl-sn-glycero-3-phosphoethanolamine (n-C18:1) + H2O -> Sn-Glycero-3-phosphoethanolamine + H+ + Octadecenoate (n-C18:1)  (periplasm)
   Genes: WP_018691156.1